Entner-Doudoroff pathway in Lentzea aerocolonigenes

Class: Carbohydrate metabolism. Proteins placed by automatic annotation (unreviewed entries).

Member: phosphogluconate dehydratase (EC 4.2.1.12). Genes: edd (UK23_00925, A0A0F0HC67)
  6-phospho-D-gluconate = 2-dehydro-3-deoxy-6-phospho-D-gluconate + H2O [RHEA:17277]
